Solute transport > carrier-mediated transport > APC superfamily > APC family
Oryza sativa Japonica Group, MapMan bin assignment (MapMan store resource 541)

Identifier: 24.2.3.5
Parent bin: Solute transport > carrier-mediated transport > APC superfamily
Child terms with annotated genes: Solute transport > carrier-mediated transport > APC superfamily > APC family > amino acid transporter (LAT) (7); Solute transport > carrier-mediated transport > APC superfamily > APC family > cationic amino acid transporter (CAT) (11); Solute transport > carrier-mediated transport > APC superfamily > APC family > gamma-aminobutyric acid transporter (GABP) (7)

Solute transport > carrier-mediated transport > APC superfamily > APC family > amino acid transporter (LAT) (7):
LOC4330433, LOC_Os03g25869, LOC4332954, LOC4333307, LOC_Os08g41370, LOC4352634, LOC_Os03g25840

Solute transport > carrier-mediated transport > APC superfamily > APC family > cationic amino acid transporter (CAT) (11):
- LOC107275890 (cationic amino acid transporter 6, chloroplastic)
- LOC4325538 (cationic amino acid transporter 5)
- LOC4330195 (cationic amino acid transporter 9, chloroplastic)
- LOC4333545 (cationic amino acid transporter 1)
- LOC4333602 (uncharacterized LOC4333602)
- LOC4336552 (cationic amino acid transporter 6, chloroplastic)
- LOC4341225 (cationic amino acid transporter 8, vacuolar)
- LOC4348708 (cationic amino acid transporter 3, mitochondrial)
- LOC4349818 (cationic amino acid transporter 6, chloroplastic)
- LOC4352779 (histone-lysine N-methyltransferase ATXR7)
- LOC4352828 (cationic amino acid transporter 2, vacuolar)

Solute transport > carrier-mediated transport > APC superfamily > APC family > gamma-aminobutyric acid transporter (GABP) (7):
LOC4324220, LOC4325822, LOC4325823, LOC4325824, LOC4326066, LOC4335899, LOC9268868
